Ascorbate and aldarate metabolism in Roseburia sp. CAG:45 & sp. 2789STDY5608886 (metagenomic species pangenome msp_0057)
Subsystem of Gut microbiome atlas model msp_0057, a genome-scale metabolic model of Roseburia sp. CAG:45 & sp. 2789STDY5608886 (metagenomic species pangenome msp_0057). It holds 5 reactions.
The model file names no subsystems; reactions are grouped by the subsystem or pathway that their identifiers have in BiGG, VMH, KEGG or MetaCyc, so a group may be only a fragment of its pathway.

1. L-Gulono-1,4-lactone lactonohydrolase, EC 3.1.1.17, 3.1.1.25
   H2O + L-Gulonolactone → H+ + Gulonate  (cytosol)

2. D-Glucuronolactone:NAD+ oxidoreductase, EC 1.2.1.3
   2 H2O + NAD + Glucurone → NADH + 3 H+ + D-Glucarate  (cytosol)

3. L-Dehydroascorbate lactonohydrolase, EC 3.1.1.17
   H2O + Dehydroascorbate → H+ + 2,3-Dioxo-L-gulonate  (cytosol)

4. rxn07486, EC 2.7.1.69
   L-Ascorbate + H+ + Protein N-pros-phosphohistidine → Protein histidine + L-Ascorbate 6-phosphate  (cytosol)

5. rxn07489, EC 3.1.3.-
   H2O + L-Galactose 1-phosphate → Phosphate + H+ + L-Galactose  (cytosol)